Cofactor and Prosthetic Group Biosynthesis in Planctomicrobium piriforme DSM 26348
Subsystem of EMBL GEMs Planctomicrobium piriforme DSM 26348, a genome-scale metabolic model of Planctomicrobium piriforme DSM 26348. It holds 99 reactions and 99 genes.
The model file names no subsystems; reactions are grouped by the subsystem or pathway that their identifiers have in BiGG, VMH, KEGG or MetaCyc, so a group may be only a fragment of its pathway.

1. 4-amino-4-deoxychorismate synthase, EC 2.6.1.85
   Chorismate + L-Glutamine => 4-amino-4-deoxychorismate + L-Glutamate  (cytosol)
   Genes: (WP_092048071.1 and WP_092049531.1) or (WP_092049128.1 and WP_092049531.1)

2. 4-aminobenzoate synthase, EC 4.1.3.38
   4-amino-4-deoxychorismate => 4-Aminobenzoate + H+ + Pyruvate  (cytosol)

3. Dihydropteroate synthase, EC 2.5.1.15
   4-Aminobenzoate + 6-hydroxymethyl-dihydropterin pyrophosphate => Dihydropteroate + Diphosphate  (cytosol)
   Genes: WP_092050629.1

4. Dihydrofolate synthase, EC 6.3.2.17
   ATP + Dihydropteroate + L-Glutamate => ADP + 7,8-Dihydrofolate + H+ + Phosphate  (cytosol)
   Genes: WP_092049417.1

5. Dihydrofolate reductase, EC 1.5.1.3
   7,8-Dihydrofolate + H+ + NADPH <=> NADP+ + 5,6,7,8-Tetrahydrofolate  (cytosol)

6. 1-deoxy-D-xylulose 5-phosphate synthase, EC 2.2.1.7
   Glyceraldehyde 3-phosphate + H+ + Pyruvate => CO2 + 1-deoxy-D-xylulose 5-phosphate  (cytosol)
   Genes: WP_092052549.1

7. 1-deoxy-D-xylulose reductoisomerase, EC 1.1.1.267
   1-deoxy-D-xylulose 5-phosphate + H+ + NADPH => 2-C-methyl-D-erythritol 4-phosphate + NADP+  (cytosol)
   Genes: WP_092055169.1

8. 2-C-methyl-D-erythritol 4-phosphate cytidylyltransferase, EC 2.7.7.60
   2-C-methyl-D-erythritol 4-phosphate + CTP + H+ => 4-(cytidine 5'-diphospho)-2-C-methyl-D-erythritol + Diphosphate  (cytosol)
   Genes: WP_092055228.1

9. 4-(cytidine 5'-diphospho)-2-C-methyl-D-erythritol kinase, EC 2.7.1.148
   4-(cytidine 5'-diphospho)-2-C-methyl-D-erythritol + ATP => 2-phospho-4-(cytidine 5'-diphospho)-2-C-methyl-D-erythritol + ADP + H+  (cytosol)
   Genes: WP_092048702.1

10. 2-C-methyl-D-erythritol 2,4-cyclodiphosphate synthase, EC 4.6.1.12
   2-phospho-4-(cytidine 5'-diphospho)-2-C-methyl-D-erythritol => 2-C-methyl-D-erythritol 2,4-cyclodiphosphate + CMP  (cytosol)
   Genes: WP_092054381.1

11. 2C-methyl-D-erythritol 2,4 cyclodiphosphate dehydratase
   2-C-methyl-D-erythritol 2,4-cyclodiphosphate + NADH => 1-hydroxy-2-methyl-2-(E)-butenyl 4-diphosphate + H2O + NAD+  (cytosol)
   Genes: WP_092050368.1

12. 1-hydroxy-2-methyl-2-(E)-butenyl 4-diphosphate reductase (dmpp), EC 1.17.1.2
   H+ + 1-hydroxy-2-methyl-2-(E)-butenyl 4-diphosphate + NADH => Dimethylallyl diphosphate + H2O + NAD+  (cytosol)
   Genes: WP_092047654.1 or WP_092049732.1 or WP_092056426.1

13. Dimethylallyltranstransferase, EC 2.5.1.1
   Dimethylallyl diphosphate + Isopentenyl diphosphate => Geranyl diphosphate + Diphosphate  (cytosol)
   Genes: WP_092052733.1 or WP_092056554.1

14. Geranyltranstransferase, EC 2.5.1.10
   Geranyl diphosphate + Isopentenyl diphosphate => Farnesyl diphosphate + Diphosphate  (cytosol)
   Genes: WP_092050653.1 or WP_092052733.1 or WP_092056554.1

15. Heme O synthase, EC 2.5.1.-
   Farnesyl diphosphate + H2O + Protoheme => Heme O + Diphosphate  (cytosol)
   Genes: WP_092048056.1

16. Octaprenyl pyrophosphate synthase, EC 2.5.1.90
   Farnesyl diphosphate + 5 Isopentenyl diphosphate => All-trans-Octaprenyl diphosphate + 5 Diphosphate  (cytosol)
   Genes: WP_092050637.1 or WP_092056554.1

17. 1,4-dihydroxy-2-naphthoate octaprenyltransferase, EC 2.5.1.74
   1,4-Dihydroxy-2-naphthoate + H+ + All-trans-Octaprenyl diphosphate => 2-Demethylmenaquinol 8 + CO2 + Diphosphate  (cytosol)
   Genes: WP_092047746.1 and WP_092049983.1

18. S-adenosylmethione:2-demthylmenaquinole methyltransferase (menaquinone 8), EC 2.1.1.163
   2-Demethylmenaquinol 8 + S-Adenosyl-L-methionine => S-Adenosyl-L-homocysteine + H+ + Menaquinol 8  (cytosol)
   Genes: WP_092047480.1 or WP_092050181.1

19. Undecaprenyl diphosphate synthase, EC 2.5.1, 2.5.1.31, 2.5.1.
   Farnesyl diphosphate + 8 Isopentenyl diphosphate => 8 Diphosphate + Undecaprenyl diphosphate  (cytosol)
   Genes: WP_092053736.1

20. Isopentenyl-diphosphate D-isomerase, EC 5.3.3.2
   Isopentenyl diphosphate <=> Dimethylallyl diphosphate  (cytosol)
   Genes: WP_092050207.1

21. 1-hydroxy-2-methyl-2-(E)-butenyl 4-diphosphate reductase (ipdp), EC 1.17.1.2
   H+ + 1-hydroxy-2-methyl-2-(E)-butenyl 4-diphosphate + NADH => H2O + Isopentenyl diphosphate + NAD+  (cytosol)
   Genes: WP_092047654.1 or WP_092049732.1 or WP_092056426.1

22. Pyridoxine 5'-phosphate synthase
   1-deoxy-D-xylulose 5-phosphate + NAD+ + O-Phospho-4-hydroxy-L-threonine => CO2 + H+ + 2 H2O + NADH + Pyridoxine 5'-phosphate + Phosphate  (cytosol)
   Genes: WP_092048799.1 and WP_092049775.1

23. Pyridoxine 5'-phosphate oxidase, EC 1.4.3.5
   O2 + Pyridoxine 5'-phosphate => Hydrogen peroxide + Pyridoxal 5'-phosphate  (cytosol)
   Genes: WP_092048043.1 or WP_092050312.1

24. D-alanine transaminase
   D-Alanine + Pyridoxal 5'-phosphate => Pyridoxamine 5'-phosphate + Pyruvate  (cytosol)
   Genes: WP_092057034.1

25. Pyridoxamine 5'-phosphate oxidase, EC 1.4.3.5
   H2O + O2 + Pyridoxamine 5'-phosphate => Hydrogen peroxide + Ammonium + Pyridoxal 5'-phosphate  (cytosol)
   Genes: WP_092048043.1 or WP_092050312.1

26. Alanine transaminase
   L-Alanine + Pyridoxal 5'-phosphate => Pyridoxamine 5'-phosphate + Pyruvate  (cytosol)
   Genes: WP_092057034.1

27. Thiazole phosphate synthesis
   ATP + L-Cysteine + 1-deoxy-D-xylulose 5-phosphate + L-Tyrosine => 4-Methyl-5-(2-phosphoethyl)-thiazole + L-Alanine + AMP + CO2 + H+ + H2O + Diphosphate + 4-Hydroxy-benzyl alcohol  (cytosol)
   Genes: WP_092049515.1

28. Thiamine-phosphate diphosphorylase, EC 2.5.1.3
   2-Methyl-4-amino-5-hydroxymethylpyrimidine diphosphate + 4-Methyl-5-(2-phosphoethyl)-thiazole + H+ => Diphosphate + Thiamin monophosphate  (cytosol)
   Genes: WP_092047350.1

29. Thiamine-phosphate kinase, EC 2.7.4.16
   ATP + Thiamin monophosphate => ADP + Thiamine diphosphate  (cytosol)
   Genes: WP_092048195.1

30. Thiazole phosphate synthesis
   ATP + Dehydroglycine + 1-deoxy-D-xylulose 5-phosphate + H+ + IscS with bound sulfur + NADPH => 4-Methyl-5-(2-phosphoethyl)-thiazole + AMP + CO2 + 2 H2O + IscS sulfur acceptor protein + NADP+ + Diphosphate  (cytosol)

31. ISC Cysteine desulfuration
   L-Cysteine + IscS sulfur acceptor protein => L-Alanine + IscS with bound sulfur  (cytosol)
   Genes: WP_092051278.1

32. ISC [2Fe-2S] regeneration
   [2Fe-1S] desulfurated iron-sulfur cluster + IscS with bound sulfur + IscU scaffold protein => 4 H+ + IscS sulfur acceptor protein + IscU with bound [2Fe-2S] cluster  (cytosol)
   Genes: WP_092051278.1 and WP_092053797.1

33. ISC [2Fe-2S] Transfer
   4 H+ + IscU with bound [2Fe-2S] cluster => [2Fe-2S] iron-sulfur cluster + IscU scaffold protein  (cytosol)
   Genes: WP_092049480.1 and WP_092053797.1

34. Biotin synthase
   [2Fe-2S] iron-sulfur cluster + S-Adenosyl-L-methionine + Dethiobiotin => [2Fe-1S] desulfurated iron-sulfur cluster + Biotin + 5'-Deoxyadenosine + H+ + L-Methionine  (cytosol)

35. SUF [2Fe-2S] regeneration
   [2Fe-1S] desulfurated iron-sulfur cluster + ATP + H2O + SufBCD scaffold complex + SufSE with bound sulfur => ADP + 5 H+ + Phosphate + SufBCD with bound [2Fe-2S] cluster + SufSE sulfur acceptor complex  (cytosol)
   Genes: WP_092048112.1 and WP_092048115.1 and WP_092050731.1 and WP_092052975.1 and WP_092052977.1

36. SUF [2Fe-2S] Transfer
   4 H+ + SufBCD with bound [2Fe-2S] cluster => [2Fe-2S] iron-sulfur cluster + SufBCD scaffold complex  (cytosol)
   Genes: WP_092048112.1 and WP_092048115.1 and WP_092049480.1 and WP_092050731.1

37. SUF Cysteine desulfuration
   L-Cysteine + SufSE sulfur acceptor complex => L-Alanine + SufSE with bound sulfur  (cytosol)
   Genes: (WP_092052975.1 and WP_092052977.1) or (WP_092052975.1 and WP_092053358.1)

38. Biotin synthase, EC 2.8.1.6
   Dethiobiotin + 2 Sulfur <=> Biotin + Hydrogen sulfide  (cytosol)

39. 5'-deoxyadenosine nuclosidase
   5'-Deoxyadenosine + H2O => 5'-deoxyribose + Adenine  (cytosol)

40. Glutamyl-tRNA synthetase, EC 6.1.1.24
   ATP + L-Glutamate + TRNA (Glu) => AMP + L-Glutamyl-tRNA(Glu) + Diphosphate  (cytosol)
   Genes: WP_092053002.1

41. Glutamyl-tRNA reductase, EC 1.2.1.70
   L-Glutamyl-tRNA(Glu) + H+ + NADPH => L-Glutamate 1-semialdehyde + NADP+ + TRNA (Glu)  (cytosol)
   Genes: WP_092050056.1

42. Glutamate-1-semialdehyde aminotransferase, EC 5.4.3.8
   L-Glutamate 1-semialdehyde <=> 5-Amino-4-oxopentanoate  (cytosol)
   Genes: WP_092048295.1

43. Porphobilinogen synthase, EC 4.2.1.24
   2 5-Amino-4-oxopentanoate => H+ + 2 H2O + Porphobilinogen  (cytosol)
   Genes: WP_092056998.1

44. Hydroxymethylbilane synthase, EC 4.3.1.8
   H2O + 4 Porphobilinogen => Hydroxymethylbilane + 4 Ammonium  (cytosol)
   Genes: WP_092049967.1

45. Uroporphyrinogen-III synthase, EC 4.2.1.75
   Hydroxymethylbilane => H2O + Uroporphyrinogen III  (cytosol)
   Genes: WP_092051862.1

46. Uroporphyrinogen decarboxylase (uroporphyrinogen III), EC 4.1.1.37
   4 H+ + Uroporphyrinogen III => 4 CO2 + Coproporphyrinogen III  (cytosol)
   Genes: WP_092048869.1

47. Coproporphyrinogen oxidase (O2 required), EC 1.3.3.3
   Coproporphyrinogen III + 2 H+ + O2 => 2 CO2 + 2 H2O + Protoporphyrinogen IX  (cytosol)
   Genes: WP_092056521.1

48. Protoporphyrinogen oxidase (aerobic), EC 1.3.3.4
   1.5 O2 + Protoporphyrinogen IX => 3 H2O + Protoporphyrin  (cytosol)
   Genes: WP_092047027.1

49. Ferrochelatase, EC 4.99.1.1
   Fe2+ + Protoporphyrin => 2 H+ + Protoheme  (cytosol)
   Genes: WP_092056518.1

50. Oxygen Independent coproporphyrinogen-III oxidase, EC 1.3.99.22
   2 S-Adenosyl-L-methionine + Coproporphyrinogen III => 2 CO2 + 2 5'-Deoxyadenosine + 2 L-Methionine + Protoporphyrinogen IX  (cytosol)
   Genes: WP_092049364.1 or WP_092052224.1

51. O-Phospho-4-hydroxy-L-threonine:2-oxoglutarate aminotransferase, EC 2.6.1.52
   L-Glutamate + 2-Oxo-3-hydroxy-4-phosphobutanoate <=> 2-Oxoglutarate + O-Phospho-4-hydroxy-L-threonine  (cytosol)
   Genes: WP_092047409.1

52. 4-amino-2-methyl-5-phosphomethylpyrimidine synthetase
   5-amino-1-(5-phospho-D-ribosyl)imidazole + H2O => 4-Amino-2-methyl-5-phosphomethylpyrimidine + 2 Formate + 4 H+  (cytosol)
   Genes: WP_092047196.1

53. Phosphomethylpyrimidine kinase, EC 2.7.4.7
   4-Amino-2-methyl-5-phosphomethylpyrimidine + ATP => 2-Methyl-4-amino-5-hydroxymethylpyrimidine diphosphate + ADP  (cytosol)

54. 4-amino-2-methyl-5-phosphomethylpyrimidine synthetase
   5-amino-1-(5-phospho-D-ribosyl)imidazole + H2O + NAD+ => 4-Amino-2-methyl-5-phosphomethylpyrimidine + 2 Formate + 3 H+ + NADH  (cytosol)
   Genes: WP_092047196.1

55. Aspartate 1-decarboxylase, EC 4.1.1.15
   L-Aspartate + H+ => Beta-Alanine + CO2  (cytosol)
   Genes: WP_092047714.1 or WP_092053272.1

56. Pantothenate synthase, EC 6.3.2.1
   Beta-Alanine + ATP + (R)-Pantoate => AMP + H+ + (R)-Pantothenate + Diphosphate  (cytosol)
   Genes: WP_092049680.1

57. Pantothenate kinase, EC 2.7.1.33
   ATP + (R)-Pantothenate => D-4'-Phosphopantothenate + ADP + H+  (cytosol)
   Genes: WP_092047737.1

58. Phosphopantothenate-cysteine ligase, EC 6.3.2.5
   D-4'-Phosphopantothenate + CTP + L-Cysteine => N-((R)-4-Phosphopantothenoyl)-L-cysteine + CMP + H+ + Diphosphate  (cytosol)
   Genes: WP_092047785.1

59. Phosphopantothenoylcysteine decarboxylase, EC 4.1.1.36
   N-((R)-4-Phosphopantothenoyl)-L-cysteine + H+ => CO2 + Pantetheine 4'-phosphate  (cytosol)
   Genes: WP_092047785.1 or WP_092048427.1

60. Pantetheine-phosphate adenylyltransferase, EC 2.7.7.3
   ATP + H+ + Pantetheine 4'-phosphate => Dephospho-CoA + Diphosphate  (cytosol)
   Genes: WP_092051181.1

61. Dephospho-CoA kinase, EC 2.7.1.24
   ATP + Dephospho-CoA => ADP + CoA + H+  (cytosol)
   Genes: WP_092051271.1

62. L-aspartate oxidase
   L-Aspartate + Ubiquinone-8 => H+ + Iminoaspartate + Ubiquinol-8  (cytosol)
   Genes: WP_092047912.1

63. Quinolinate synthase, EC 2.5.1.72
   Dihydroxyacetone phosphate + Iminoaspartate => 2 H2O + Phosphate + Quinolinate  (cytosol)
   Genes: WP_092048172.1

64. Nicotinate-nucleotide diphosphorylase (carboxylating), EC 2.4.2.19
   2 H+ + 5-Phospho-alpha-D-ribose 1-diphosphate + Quinolinate => CO2 + Nicotinate D-ribonucleotide + Diphosphate  (cytosol)
   Genes: WP_092056525.1

65. L-aspartate oxidase
   L-Aspartate + Menaquinone 8 => H+ + Iminoaspartate + Menaquinol 8  (cytosol)
   Genes: WP_092047912.1

66. L-aspartate oxidase, EC 1.5.99
   L-Aspartate + Fumarate => H+ + Iminoaspartate + Succinate  (cytosol)
   Genes: WP_092047912.1

67. L-aspartate oxidase, EC 1.4.3.16
   L-Aspartate + O2 => H+ + Hydrogen peroxide + Iminoaspartate  (cytosol)
   Genes: WP_092047912.1

68. 3,4-Dihydroxy-2-butanone-4-phosphate synthase, EC 4.1.99.12
   D-Ribulose 5-phosphate => 3,4-dihydroxy-2-butanone 4-phosphate + Formate + H+  (cytosol)
   Genes: WP_092052313.1

69. Riboflavin synthase, EC 2.5.1.78
   4-(1-D-Ribitylamino)-5-aminouracil + 3,4-dihydroxy-2-butanone 4-phosphate => 6,7-Dimethyl-8-(1-D-ribityl)lumazine + 2 H2O + Phosphate  (cytosol)
   Genes: WP_092050603.1 and WP_092055390.1

70. Riboflavin synthase, EC 2.5.1.9
   2 6,7-Dimethyl-8-(1-D-ribityl)lumazine => 4-(1-D-Ribitylamino)-5-aminouracil + Riboflavin  (cytosol)
   Genes: WP_092050603.1 and WP_092055390.1

71. Riboflavin kinase, EC 2.7.1.26
   ATP + Riboflavin => ADP + FMN + H+  (cytosol)
   Genes: WP_092053319.1

72. FMN adenylyltransferase, EC 2.7.7.2
   ATP + FMN + H+ => FAD + Diphosphate  (cytosol)
   Genes: WP_092053319.1

73. FMN reductase, EC 1.5.1.42
   FMN + H+ + NADH => Reduced FMN + NAD+  (cytosol)
   Genes: WP_092050118.1

74. Erythrose 4-phosphate dehydrogenase, EC 1.2.1.72
   D-Erythrose 4-phosphate + H2O + NAD+ <=> 4-Phospho-D-erythronate + 2 H+ + NADH  (cytosol)
   Genes: WP_092053174.1

75. Erythronate 4-phosphate (4per) dehydrogenase, EC 1.1.1.290
   4-Phospho-D-erythronate + NAD+ <=> H+ + NADH + 2-Oxo-3-hydroxy-4-phosphobutanoate  (cytosol)
   Genes: WP_092050437.1

76. GDP diphosphokinase, EC 2.7.6.5
   ATP + GDP => AMP + H+ + Guanosine 3',5'-bis(diphosphate)  (cytosol)

77. Guanosine-3',5'-bis(diphosphate) 3'-diphosphatase, EC 3.1.7.2
   H2O + Guanosine 3',5'-bis(diphosphate) => GDP + Diphosphate  (cytosol)
   Genes: WP_092054155.1

78. Glutathione oxidoreductase, EC 1.8.1.7
   Oxidized glutathione + H+ + NADPH <=> 2 Reduced glutathione + NADP+  (cytosol)
   Genes: WP_092056721.1

79. Glutathione hydralase (periplasmic), EC 3.4.19, 3.4.19.13
   Reduced glutathione + H2O => Cys-Gly + L-Glutamate  (periplasm)
   Genes: WP_092048993.1

80. GTP cyclohydrolase I, EC 3.5.4.16
   GTP + H2O => 2-Amino-4-hydroxy-6-(erythro-1,2,3-trihydroxypropyl)dihydropteridine triphosphate + Formate + H+  (cytosol)
   Genes: WP_092048332.1 or WP_092049650.1

81. Dihydroneopterin triphosphate pyrophosphatase, EC 3.6.1.67
   2-Amino-4-hydroxy-6-(erythro-1,2,3-trihydroxypropyl)dihydropteridine triphosphate + H2O => Dihydroneopterin monophosphate + H+ + Diphosphate  (cytosol)
   Genes: WP_092050752.1 or WP_092054152.1 or WP_092055892.1

82. Dihydroneopterin monophosphate dephosphorylase, EC 3.6.1.-
   Dihydroneopterin monophosphate + H2O => Dihydroneopterin + Phosphate  (cytosol)
   Genes: WP_092050752.1 or WP_092054974.1 or WP_092055892.1

83. Dihydroneopterin aldolase reversible, EC 4.1.2.25
   Dihydroneopterin <=> 6-hydroxymethyl dihydropterin + Glycolaldehyde  (cytosol)
   Genes: WP_092054756.1

84. 6-hydroxymethyl-dihydropterin pyrophosphokinase, EC 2.7.6.3
   6-hydroxymethyl dihydropterin + ATP => 6-hydroxymethyl-dihydropterin pyrophosphate + AMP + H+  (cytosol)
   Genes: WP_092051773.1

85. GTP cyclohydrolase II (25drapp), EC 3.5.4.25
   GTP + 3 H2O => 2,5-Diamino-6-(ribosylamino)-4-(3H)-pyrimidinone 5'-phosphate + Formate + 2 H+ + Diphosphate  (cytosol)

86. Diaminohydroxyphosphoribosylaminopryrimidine deaminase (25drapp), EC 3.5.4.26
   2,5-Diamino-6-(ribosylamino)-4-(3H)-pyrimidinone 5'-phosphate + H+ + H2O => 5-Amino-6-(5'-phosphoribosylamino)uracil + Ammonium  (cytosol)
   Genes: WP_092053033.1

87. 5-amino-6-(5-phosphoribosylamino)uracil reductase, EC 1.1.1.193
   5-Amino-6-(5'-phosphoribosylamino)uracil + H+ + NADPH => 5-Amino-6-(5'-phosphoribitylamino)uracil + NADP+  (cytosol)
   Genes: WP_092053033.1

88. Pyrimidine phosphatase, EC 3.1.3.-
   5-Amino-6-(5'-phosphoribitylamino)uracil + H2O => 4-(1-D-Ribitylamino)-5-aminouracil + Phosphate  (cytosol)

89. GTP diphosphokinase, EC 2.7.6.5
   ATP + GTP => AMP + Guanosine 3'-diphosphate 5'-triphosphate + H+  (cytosol)
   Genes: WP_092048605.1 or WP_092052600.1

90. Guanosine 3'-diphosphate 5'-triphosphate 3'-diphosphatase, EC 3.1.7.2
   Guanosine 3'-diphosphate 5'-triphosphate + H2O => GTP + Diphosphate  (cytosol)
   Genes: WP_092054155.1

91. Hydroxymethylpyrimidine kinase (ATP), EC 2.7.1.49
   4-Amino-5-hydroxymethyl-2-methylpyrimidine + ATP => 4-Amino-2-methyl-5-phosphomethylpyrimidine + ADP + H+  (cytosol)

92. 3-methyl-2-oxobutanoate hydroxymethyltransferase, EC 2.1.2.11
   3-Methyl-2-oxobutanoate + H2O + 5,10-Methylenetetrahydrofolate => 2-Dehydropantoate + 5,6,7,8-Tetrahydrofolate  (cytosol)
   Genes: WP_092051224.1

93. 2-dehydropantoate 2-reductase, EC 1.1.1.169
   2-Dehydropantoate + H+ + NADPH => NADP+ + (R)-Pantoate  (cytosol)
   Genes: WP_092053406.1 or WP_092056880.1

94. NAD diphosphatase, EC 3.6.1.9
   H2O + NAD+ => AMP + 2 H+ + NMN  (cytosol)
   Genes: WP_092052419.1

95. Nicotinamide-nucleotide adenylyltransferase, EC 2.7.7.18
   ATP + H+ + NMN => NAD+ + Diphosphate  (cytosol)
   Genes: WP_092047551.1

96. NAD kinase, EC 2.7.1.23
   ATP + NAD+ => ADP + H+ + NADP+  (cytosol)
   Genes: WP_092057004.1

97. Nicotinamidase, EC 3.5.1.19
   H2O + Nicotinamide => Nicotinate + Ammonium  (cytosol)
   Genes: WP_092047964.1 or WP_092048006.1 or WP_092053287.1

98. Ribosylnicotinamide kinase, EC 2.7.1.22
   ATP + N Ribosylnicotinamide C11H15N2O5 => ADP + H+ + NMN  (cytosol)
   Genes: WP_092047957.1

99. Tyrosine lyase, EC 4.1.99.19
   S-Adenosyl-L-methionine + NADPH + L-Tyrosine => P-Cresol + 5'-Deoxyadenosine + Dehydroglycine + H+ + L-Methionine + NADP+  (cytosol)
   Genes: WP_092057179.1